Heme biosynthesis in Cellulosilyticum lentocellum DSM 5427

Genome GCF_000178835.2 (Clostridia); 10 of 14 orthologous groups present.

- GlnS, Glutamyl-tRNA synthetase (COG0008; EC 6.1.1.17): CLOLE_RS06870 (WP_013656359.1, 552 aa), CLOLE_RS07200 (WP_013656426.1, 550 aa)
- HemA, Glutamyl-tRNA reductase (COG0373; EC 1.2.1.70): CLOLE_RS18355 (WP_013658616.1, 413 aa)
- HemL, Glutamate-1-semialdehyde aminotransferase (COG0001; EC 5.4.3.8): CLOLE_RS18335 (WP_013658612.1, 435 aa)
- HemB, Delta-aminolevulinic acid dehydratase (porphobilinogen synthase) (COG0113; EC 4.2.1.24): CLOLE_RS18340 (WP_013658613.1, 322 aa)
- HemC, Porphobilinogen deaminase (COG0181; EC 2.5.1.61): CLOLE_RS18350 (WP_013658615.1, 301 aa)
- HemD, Uroporphyrinogen-III synthase (COG1587; EC 4.2.1.75): CLOLE_RS18345 (WP_013658614.1, 505 aa)
- HemN, Coproporphyrinogen III oxidase, SAM-dependent (COG0635; EC 1.3.98.3): CLOLE_RS10725 (WP_013657134.1, 376 aa), CLOLE_RS12770 (WP_013657540.1, 480 aa)
- FldA, Protoporphyrinogen IX dehydrogenase (menaquionone) (COG0716; EC 1.3.5.3): CLOLE_RS06415 (WP_013656267.1, 258 aa), CLOLE_RS13600 (WP_013657704.1, 287 aa), CLOLE_RS17360 (WP_013658418.1, 160 aa)
- HemY, Protoporphyrinogen IX oxidase (COG1232; EC 1.3.3.4): CLOLE_RS19625 (WP_013658867.1, 510 aa)
- CysG2, Siroheme synthase (precorrin-2 oxidase/ferrochelatase domain) (COG1648; EC 1.3.1.76): CLOLE_RS09180 (WP_162145077.1, 194 aa)
Not found in this genome: HemE (COG0407), HemF (COG0408), HemJ (COG1981), HemH (COG0276)
